One subsystem of AGORA2 Streptococcus intermedius ATCC 27335, a genome-scale metabolic model of Streptococcus intermedius ATCC 27335, version 2.01: 10 reactions and 13 genes.

reaction | equation | compartment | EC | gene rule | PMID
5aizc decarboxylase | 5-amino-1-(5-phospho-D-ribosyl)imidazole-4-carboxylate + H+ -> 5-amino-1-(5-phospho-D-ribosyl)imidazole + CO2 | cytosol | 4.1.1.21 | (HMPREF1654_RS02835 and HMPREF1654_RS02830) or HMPREF1654_RS02835 or HMPREF1654_RS02830 | -
5-Hydroxyisourate amidohydrolase | 5-Hydroxyisourate + H2O <-> 5-Hydroxy-2-oxo-4-ureido-2,5-dihydro-1H-imidazole-5-carboxylate + H+ | cytosol | - | HMPREF1654_RS05965 or DQN42_RS05145 | -
Purine nucleoside:orthophosphate ribosyltransferase | Nebularine + phosphate <-> Purine + alpha-D-Ribose 1-phosphate | cytosol | - | DQN42_RS03515 or deoD | -
Purine-Nucleoside Phosphorylase (Guanosine) | Guanosine + phosphate <-> Guanine + alpha-D-Ribose 1-phosphate | cytosol | 2.4.2.1, 2.4.2.15 | (HMPREF1654_RS01895 or HMPREF1654_RS01900) or (DQN42_RS03515 or deoD) | -
Purine-Nucleoside Phosphorylase (Deoxyguanosine) | Deoxyguanosine + phosphate <-> 2-Deoxy-D-ribose 1-phosphate + Guanine | cytosol | 2.4.2.1, 2.4.2.4 | (HMPREF1654_RS01900 or HMPREF1654_RS01895) or (DQN42_RS03515 or deoD) | -
Purine-Nucleoside Phosphorylase (Deoxyadenosine) | 2-deoxyadenosine + phosphate <-> 2-Deoxy-D-ribose 1-phosphate + Adenine | cytosol | 2.4.2.1 | (HMPREF1654_RS01895 or HMPREF1654_RS01900) or (DQN42_RS03515 or deoD) | -
Purine-Nucleoside Phosphorylase (Deoxyinosine) | Deoxyinosine + phosphate <-> 2-Deoxy-D-ribose 1-phosphate + Hypoxanthine | cytosol | 2.4.2.1, 2.4.2.4 | (HMPREF1654_RS01900 or HMPREF1654_RS01895) or (DQN42_RS03515 or deoD) | -
Purine-Nucleoside Phosphorylase (Inosine) | Inosine + phosphate <-> Hypoxanthine + alpha-D-Ribose 1-phosphate | cytosol | 2.4.2.1, 2.4.2.15 | (HMPREF1654_RS01895 or HMPREF1654_RS01900) or (DQN42_RS03515 or deoD) | -
Urate-3-ribonucleoside:orthophosphate D-ribosyltransferase | phosphate + Urate-3-ribonucleoside <-> alpha-D-Ribose 1-phosphate + Urate | cytosol | - | DQN42_RS04525 or HMPREF1654_RS06575 | -
xanthine phosphoribosyltransferase | 5-Phospho-alpha-D-ribose 1-diphosphate + Xanthine -> Diphosphate + Xanthosine 5-phosphate | cytosol | 2.4.2.22, 2.4.2.8 | HMPREF1654_RS07930 or (HMPREF1654_RS06245 or DQN42_RS04865) | -

Genes: HMPREF1654_RS02835, HMPREF1654_RS02830, HMPREF1654_RS05965, DQN42_RS05145, DQN42_RS03515, deoD, HMPREF1654_RS01895, HMPREF1654_RS01900, DQN42_RS04525, HMPREF1654_RS06575, HMPREF1654_RS07930, HMPREF1654_RS06245, DQN42_RS04865

Subsystem: Purine catabolism